Pathway: Carbon fixation pathways in prokaryotes - Terrihabitans soli
KEGG pathway tso00720
Organism: Terrihabitans soli (Prokaryotes > Bacteria > Alphaproteobacteria > Terrihabitans)
Derived from the reference map by orthology, which does not show that the pathway is active here.
Class: Metabolism > Energy metabolism

[Reductive citrate cycle (Arnon-Buchanan cycle) (module M00173, partly present)]
1. Acetyl-CoA => Pyruvate. Reaction R01196 or R10866. No gene is listed for this step.
2. Pyruvate => Phosphoenolpyruvate. ATP + Pyruvate + Orthophosphate <=> AMP + Phosphoenolpyruvate + Diphosphate (R00206, EC 2.7.9.1). Catalysed by pyruvate, orthophosphate dikinase: IZ6_09350.
3. Phosphoenolpyruvate => Oxaloacetate. Orthophosphate + Oxaloacetate <=> H2O + Phosphoenolpyruvate + CO2 (R00345, EC 4.1.1.31). Catalysed by phosphoenolpyruvate carboxylase: IZ6_28230.
4. Oxaloacetate => (S)-Malate. (S)-Malate + NAD+ <=> Oxaloacetate + NADH + H+ (R00342, EC 1.1.1.37). Catalysed by malate dehydrogenase: mdh_1 (IZ6_01760).
5. (S)-Malate <=> Fumarate. (S)-Malate <=> Fumarate + H2O (R01082, EC 4.2.1.2). Catalysed by fumarate hydratase, class II: fumC (IZ6_21270).
6. Fumarate <=> Succinate. Quinone + Succinate <=> Hydroquinone + Fumarate (R02164, EC 1.3.5.1). Catalysed by succinate dehydrogenase flavoprotein subunit: sdhA (IZ6_01820); succinate dehydrogenase iron-sulfur subunit: sdhB (IZ6_01800); succinate dehydrogenase cytochrome b subunit: IZ6_01840; succinate dehydrogenase membrane anchor subunit: IZ6_01830.
7. Succinate => Succinyl-CoA. ATP + Succinate + CoA <=> ADP + Orthophosphate + Succinyl-CoA (R00405, EC 6.2.1.5). Catalysed by succinyl-CoA synthetase alpha subunit: sucD (IZ6_09900); succinyl-CoA synthetase beta subunit: sucC (IZ6_09890).
8. Succinyl-CoA => 2-Oxoglutarate. Reaction R01197. No gene is listed for this step.
9. 2-Oxoglutarate => Isocitrate. Isocitrate + NADP+ <=> 2-Oxoglutarate + CO2 + NADPH + H+ (R00267, EC 1.1.1.42). Catalysed by isocitrate dehydrogenase: icdA (IZ6_23210).
10. Isocitrate => cis-Aconitate. Isocitrate <=> cis-Aconitate + H2O (R01900, EC 4.2.1.3). Catalysed by aconitate hydratase: IZ6_02160.
11. cis-Aconitate => Citrate. Citrate <=> cis-Aconitate + H2O (R01325, EC 4.2.1.3). Catalysed by aconitate hydratase: IZ6_02160.
12. Citrate => (3S)-Citryl-CoA. Reaction R01322. No gene is listed for this step.
13. (3S)-Citryl-CoA => Oxaloacetate + Acetyl-CoA. Reaction R00354. No gene is listed for this step.

[Further reactions]
* Acetyl-CoA => Malonyl-CoA. ATP + Acetyl-CoA + HCO3- <=> ADP + Orthophosphate + Malonyl-CoA (R00742, EC 6.4.1.2). Catalysed by acetyl-CoA carboxylase, biotin carboxylase subunit: IZ6_18380; acetyl-CoA carboxylase carboxyl transferase subunit alpha: accA (IZ6_04500); acetyl-CoA carboxylase carboxyl transferase subunit beta: accD (IZ6_28570); acetyl-CoA carboxylase biotin carboxyl carrier protein: accB (IZ6_18370).
* Acetoacetyl-CoA => Acetyl-CoA. 2 Acetyl-CoA <=> CoA + Acetoacetyl-CoA (R00238, EC 2.3.1.9). Catalysed by acetyl-CoA C-acetyltransferase: IZ6_16360, IZ6_22130.
* 10-Formyltetrahydrofolate => 5,10-Methenyltetrahydrofolate. 5,10-Methenyltetrahydrofolate + H2O <=> 10-Formyltetrahydrofolate + H+ (R01655, EC 3.5.4.9). Catalysed by methylenetetrahydrofolate dehydrogenase (NADP+) / methenyltetrahydrofolate cyclohydrolase: folD (IZ6_00860).
* 5,10-Methenyltetrahydrofolate => 5,10-Methylenetetrahydrofolate. 5,10-Methylenetetrahydrofolate + NADP+ <=> 5,10-Methenyltetrahydrofolate + NADPH (R01220, EC 1.5.1.5). Catalysed by methylenetetrahydrofolate dehydrogenase (NADP+) / methenyltetrahydrofolate cyclohydrolase: folD.
* 5,10-Methylenetetrahydrofolate => 5-Methyltetrahydrofolate. 5-Methyltetrahydrofolate + NAD+ <=> 5,10-Methylenetetrahydrofolate + NADH + H+ (R07168, EC 1.5.1.54). Catalysed by methylenetetrahydrofolate reductase (NADH): IZ6_22090.
* Acetate => Acetyl-CoA. ATP + Acetate + CoA <=> AMP + Diphosphate + Acetyl-CoA (R00235, EC 6.2.1.1). Catalysed by acetyl-CoA synthetase: acsA (IZ6_02440).
